Enzyme classification > EC_4 lyases > EC_4.3 carbon-nitrogen lyase
Durio zibethinus, MapMan bin assignment (PLAZA 5.0)

Identifier: 50.4.3
Parent bin: Enzyme classification > EC_4 lyases

Genes assigned to this bin (15):
Duzib213G0970 Duzib212G0083 Duzib264G0130 Duzib213G0679 Duzib213G0254 Duzib150G1580 Duzib147G1164 Duzib264G0060 Duzib168G1866 Duzib168G1988 Duzib128G0487 Duzib151G1075 Duzib128G0841 Duzib264G0589 Duzib205G0017
